A KEGG organism pathway
Organism: Flavobacterium agricola (Prokaryotes > Bacteria > Bacteroidota > Flavobacterium)
Projected from a reference pathway through KEGG orthologs, so not all of it need apply to this organism.
Only part of this genome's gene assignments is listed here.

Genes:
- K5I29_12730: mevalonate kinase [K00869; EC 2.7.1.36]
- K5I29_02030: hydroxymethylglutaryl-CoA lyase [K01640; EC 4.1.3.4]
- K5I29_01685: long-chain fatty acid--CoA ligase [K01897; EC 6.2.1.3]
- K5I29_03765: long-chain fatty acid--CoA ligase [K01897; EC 6.2.1.3]
- K5I29_03770: long-chain fatty acid--CoA ligase [K01897; EC 6.2.1.3]
- K5I29_00935: catalase [K03781; EC 1.11.1.6]
- K5I29_06765: catalase [K03781; EC 1.11.1.6]
- K5I29_02645: superoxide dismutase [K04564; EC 1.15.1.1]
- K5I29_10155: superoxide dismutase [K04564; EC 1.15.1.1]

Name of this pathway: Peroxisome - Flavobacterium agricola
KEGG pathway fag04146
Class: Cellular Processes > Transport and catabolism

Peroxisomes are essential organelles that play a key role in redox signalling and lipid homeostasis. They contribute to many crucial metabolic processes such as fatty acid oxidation, biosynthesis of ether lipids and free radical detoxification. The biogenesis of peroxisomes starts with the early peroxins PEX3, PEX16 and PEX19 and proceeds via several steps. The import of membrane proteins into peroxisomes needs PEX19 for recognition, targeting and insertion via docking at PEX3. Matrix proteins in the cytosol are recognized by peroxisomal targeting signals (PTS) and transported to the docking complex at the peroxisomal membrane. Peroxisomes' deficiencies lead to severe and often fatal inherited peroxisomal disorders (PD). PDs are usually classified in two groups. The first group is disorders of peroxisome biogenesis which include Zellweger syndrome, and the second group is single peroxisomal enzyme deficiencies.
